Oxidative phosphorylation in Equus asinus

Class: Energy metabolism. Proteins placed by automatic annotation (unreviewed entries).

Member: cytochrome-c oxidase (EC 7.1.1.9). Genes: COX1 (A0A0S2LSA9), cox1 (A0A0U2XNE2), COI (A0A6G5X710)
  4 Fe(II)-[cytochrome c] + O2 + 8 H(+)(in) = 4 Fe(III)-[cytochrome c] + 2 H2O + 4 H(+)(out) [RHEA:11436]
Other members. Genes: ENSEASG00005000651.2 (A0A8C4KS19), LOC106842364 (A0A8C4L7F3), LOC106846922 (A0A8C4LEU2), ENSEASG00005007411.2 (A0A8C4LFR1), LOC106841238 (A0A8C4LKS2), COX4I1 (A0A8C4M1Z8), COX5A (A0A8C4MBM2)
